MapMan bin: Redox homeostasis > enzymatic reactive oxygen species scavengers > superoxide dismutase activities > manganese superoxide dismutase
Species: Arabidopsis thaliana
Database: MapMan bin assignment (Mercator4 X4, Ensembl Plants 39)
Identifier: 10.2.2.2
Parent bin: Redox homeostasis > enzymatic reactive oxygen species scavengers > superoxide dismutase activities

Genes assigned to this bin (2):
- AT3G56350 (Iron/manganese superoxide dismutase family protein)
- MSD1 (manganese superoxide dismutase 1)
